GDP-L-fucose biosynthesis via de novo pathway in Sphingosinicella soli

Class: Nucleotide-sugar biosynthesis. Proteins placed by automatic annotation (unreviewed entries).

Sub-pathway: GDP-L-fucose from GDP-alpha-D-mannose
Step 2 of 2: GDP-L-fucose synthase (EC 1.1.1.271). Genes: fcl (GGQ98_001383, A0A7W7B0T7)
  GDP-beta-L-fucose + NADP(+) = GDP-4-dehydro-alpha-D-rhamnose + NADPH + H(+) [RHEA:18885]
